EIF5A hypusination in Latimeria chalumnae

Class: Protein modification. Proteins placed by automatic annotation (unreviewed entries).

Member: deoxyhypusine monooxygenase (EC 1.14.99.29). Genes: DOHH (H3A597)
  [eIF5A protein]-deoxyhypusine + AH2 + O2 = [eIF5A protein]-hypusine + A + H2O [RHEA:14101]
